One subsystem of Gut microbiome atlas model msp_1072, a genome-scale metabolic model of unclassified Christensenellaceae-Catabacteriaceae (metagenomic species pangenome msp_1072): 13 reactions.
The model file names no subsystems; reactions are grouped by the subsystem or pathway that their identifiers have in BiGG, VMH, KEGG or MetaCyc, so a group may be only a fragment of its pathway.

1. (R)-Mevalonate:NAD+ oxidoreductase (CoA-acetylating), EC 1.1.1.88
   2 NAD + CoA + Mevalonic acid ⇌ 2 NADH + 2 H+ + HMG-CoA  (cytosol)

2. ATP:(R)-mevalonate 5-phosphotransferase, EC 2.7.1.36
   ATP + Mevalonic acid → ADP + 5-phosphomevalonate  (cytosol)

3. ATP:(R)-5-phosphomevalonate phosphotransferase, EC 2.7.4.2
   ATP + 5-phosphomevalonate ⇌ ADP + 5-diphosphomevalonate  (cytosol)

4. ATP:(R)-5-diphosphomevalonate carboxy-lyase (dehydrating), EC 4.1.1.33
   ATP + 5-diphosphomevalonate → ADP + Phosphate + CO2 + Isopentenyldiphosphate  (cytosol)

5. Isopentenyl-diphosphate delta3-delta2-isomerase, EC 5.3.3.2
   Isopentenyldiphosphate ⇌ DMAPP  (cytosol)

6. Dimethylallyl-diphosphate:isopentenyl-diphosphate, EC 2.5.1.1, 2.5.1.10, 2.5.1.29
   Isopentenyldiphosphate + DMAPP → PPi + Geranyldiphosphate  (cytosol)

7. Geranyl-diphosphate:isopentenyl-diphosphate geranyltrans-transferase, EC 2.5.1.1, 2.5.1.10, 2.5.1.29
   Isopentenyldiphosphate + Geranyldiphosphate → PPi + Farnesyldiphosphate  (cytosol)

8. trans,trans-Farnesyl-diphosphate:isopentenyl-diphosphate, EC 2.5.1.29
   Isopentenyldiphosphate + Farnesyldiphosphate → PPi + Geranylgeranyl diphosphate  (cytosol)

9. decaprenyl synthase, EC 2.5.1.91
   7 Isopentenyldiphosphate + Farnesyldiphosphate → 7 PPi + all trans Decaprenyl diphosphate  (cytosol)

10. di-trans,poly-cis-Decaprenyl-diphosphate:isopentenyl-diphosphate, EC 2.5.1.31
   7 Isopentenyldiphosphate + trans,trans,cis-Geranylgeranyl diphosphate → 7 PPi + Bactoprenyl diphosphate  (cytosol)

11. (E)-4-hydroxy-3-methylbut-2-en-1-yl-diphosphate:oxidized ferredoxinoxidoreductase (hydrating), EC 1.17.7.1
   2-C-methyl-D-erythritol2-4-cyclodiphosphate + 2 Reducedferredoxin ⇌ H2O + 1-Hydroxy-2-methyl-2-butenyl 4-diphosphate + 2 Oxidizedferredoxin  (cytosol)

12. isopentenyl-diphosphate:NAD(P)+ oxidoreductase, EC 1.17.1.2
   NADPH + H+ + 1-Hydroxy-2-methyl-2-butenyl 4-diphosphate → H2O + NADP + Isopentenyldiphosphate  (cytosol)

13. 1-hydroxy-2-methyl-2-(E)-butenyl 4-diphosphate reductase (dmpp), EC 1.17.1.2
   NADH + H+ + 1-Hydroxy-2-methyl-2-butenyl 4-diphosphate → H2O + NAD + DMAPP  (cytosol)

Subsystem: Terpenoid backbone biosynthesis